Phosphatidylserine biosynthesis in Trichinella patagoniensis

Class: Phospholipid metabolism. Proteins placed by automatic annotation (unreviewed entries).

Member: L-serine-phosphatidylethanolamine phosphatidyltransferase (EC 2.7.8.29). Genes: PTDSS1 (T12_8954, A0A0V1A1T4)
  a 1,2-diacyl-sn-glycero-3-phosphoethanolamine + L-serine = a 1,2-diacyl-sn-glycero-3-phospho-L-serine + ethanolamine [RHEA:27606]
